A KEGG organism pathway
Organism: Natator depressus (flatback sea turtle) (Eukaryotes > Animals > Reptiles > Testudines)
Projected from a reference pathway through KEGG orthologs, so not all of it need apply to this organism.
Only part of this genome's gene assignments is listed here.

## Interactions and regulation (reference wiring, genes placed by orthology)
  Key: -> activation, -| inhibition, => induced expression, =| repressed expression, --- binding, -+- dissociation, ..> indirect effect, -/- lost interaction, ... state change.
  RAB5A/RAB5B/RAB5C --- PIK3C3
  RAB7A/RAB7B --- RILP
  RILP --- the complex of DYNC1H1 group (DYNC1H1, DYNC2H1, DYNC1I1, DYNC1I2, DYNC2LI1, DYNLL1, DYNLL2, DYNLRB2, DYNLRB1, DYNLT1, DYNLT3, 141989498 [DYNC1H]) + DCTN1 group (DCTN1, DCTN2, DCTN3, DCTN4, DCTN5, DCTN6, ACTR1A, ACTR10, 141988034 [DCTN3], 141978265 [ACTR1])
  the complex of DYNC1H1 group + DCTN1 group --- the complex of 141987536 [TUBA]/141995692 [TUBA] + TUBB4A group (TUBB4A, TUBB6, TUBB3, TUBB1, TUBB, TUBB4B, 141982653 [TUBB], 141982657 [TUBB])
  RAB7A/RAB7B --- FYCO1
  FYCO1 --- KIF5A group (KIF5A, KIF5B, KIF5C, KLC3, KLC4, KLC2, 141989520 [KLC])
  KIF5A group --- the complex of 141987536 [TUBA]/141995692 [TUBA] + TUBB4A group
  ARL8A/ARL8B/141987137 [ARL8] --- PLEKHM2
  PLEKHM2 -> KIF5A group
  the complex of EXOC7 + EXOC2 + EXOC5 --- EXOC4
  PLEKHM2 -| RAB9A/RAB9B
  RAB9A/RAB9B --- GCC2
  GCC2 --- STX10
  the complex of ANXA2 + S100A10 --- AHNAK2/AHNAK
  RALA -> the complex of EXOC2 + EXOC4 + EXOC5
  ARHGEF26 -> RHOG/141993304 [RHOG]
  RHOG/141993304 [RHOG] -> ELMO1/ELMO2
  CDC42 -> NOD1; PAK3 (indirect effect)
  PAK3 -> MYO6; RAF1 (phosphorylation)
  MYO6 -> PIK3CD group (PIK3CD, PIK3CA, PIK3CB, PIK3CG, PIK3C2B, PIK3C2G, PIK3C2A, 141978838 [PIK3CA_B_D]) (indirect effect)
  PIK3CD group is linked to CYTH2 group (CYTH2, CYTH4, CYTH3, CYTH1) via Phosphatidylinositol-3,4,5-trisphosphate
  PIK3CD group is linked to SNX9/SNX18/SNX33 via 1-Phosphatidyl-1D-myo-inositol 3,4-bisphosphate
  SNX9/SNX18/SNX33 -> WASL; DNM2 (indirect effect)
  CYTH2 group -> ARF6/141976297 [ARF6]
  ARF6/141976297 [ARF6] -> ARF1/141978439 [ARF1_2]
  ARF1/141978439 [ARF1_2] -> the complex of WASF3/141993118 [WASF3] + ABI1 + 141991546 [C3ORF10] + NCKAP1L/NCKAP1 + CYFIP2/CYFIP1
  the complex of WASF3/141993118 [WASF3] + ABI1 + 141991546 [C3ORF10] + NCKAP1L/NCKAP1 + CYFIP2/CYFIP1 -> ACTR2 group (ACTR2, ACTR3B, ACTR3, ARPC5, ARPC5L, ARPC4, ARPC3, ARPC1B, ARPC1A, ARPC2, 141990526 [ACTR2])
  RAF1 -> MAP2K1/MAP2K2 (phosphorylation)
  MAP2K1/MAP2K2 -> MAPK1/141988425 [ERK] (phosphorylation)
  MAPK1/141988425 [ERK] -> FOS/JUN
  FOS/JUN => TNF; IL6
  NOD1 -> RIPK2/141996813 [RIPK2]
  RIPK2/141996813 [RIPK2] -> the complex of NFKB1 + RELA (indirect effect)
  the complex of NFKB1 + RELA => TNF; IL6
  RHOA/141976580 [RHOA] -> ROCK2
  RHOA/141976580 [RHOA] -> NOD1 (indirect effect)
  ROCK2 -> FHOD1; MYL2 group (MYL2, MYL5, MYL7, MYL9, MYL10, MYL11) (phosphorylation)
  RAC1 -> NOD1; PAK3 (indirect effect)
  RAC1 -> the complex of WASF3/141993118 [WASF3] + ABI1 + 141991546 [C3ORF10] + NCKAP1L/NCKAP1 + CYFIP2/CYFIP1
  HSP90B1 -> RIPK2/141996813 [RIPK2]
  CSE1L -> KPNA1/KPNA3/KPNA4
  KPNA1/KPNA3/KPNA4 -> the complex of NFKB1 + RELA
  PKN1 -| the complex of NFKB1 + RELA (indirect effect)
  Lipopolysaccharide -> CD14
  CD14 -> the complex of LY96 + TLR4
  the complex of LY96 + TLR4 -> the complex of MYD88 + TIRAP
  the complex of MYD88 + TIRAP -> IRAK1/IRAK4
  IRAK1/IRAK4 -> TRAF6
  TRAF6 -> the complex of MAP3K7 + TAB1/TAB2/TAB3
  the complex of MAP3K7 + TAB1/TAB2/TAB3 -> the complex of IKBKB + CHUK + IKBKG; MAP2K3/MAP2K6; MAP2K4/MAP2K7 (phosphorylation)
  the complex of IKBKB + CHUK + IKBKG phosphorylates NFKBIA
  NFKBIA -+- the complex of NFKB1 + RELA
  MAP2K4/MAP2K7 -> MAPK10/MAPK8/MAPK9 (phosphorylation)
  MAPK10/MAPK8/MAPK9 -> FOS/JUN (phosphorylation)
  MAP2K3/MAP2K6 -> MAPK1/141988425 [ERK]; MAPK14 group (MAPK14, MAPK13, MAPK12, 141980774 [P38]) (phosphorylation)
  MAPK14 group -> FOS/JUN
  the complex of MYD88 + TIRAP -> IRAK1/IRAK4
  MYD88 -> IRAK1/IRAK4
  HRAS -> RAF1
  CTNNB1 -> TCF7/TCF7L2/LEF1
  TCF7/TCF7L2/LEF1 => MYC
  TNF -> TNFRSF1A
  TNFRSF1A -> the complex of TRADD + TRAF2 + 141982656 [RIPK1] + BIRC2
  the complex of TRADD + TRAF2 + 141982656 [RIPK1] + BIRC2 -> the complex of MAP3K7 + TAB1/TAB2/TAB3; FADD
  the complex of TRADD + TRAF2 + 141982656 [RIPK1] + BIRC2 -> RIPK3 (phosphorylation)
  RIPK3 -> MLKL (phosphorylation)
  GAPDH -> the complex of TRADD + TRAF2 + 141982656 [RIPK1] + BIRC2
  RHOB/RHOH -> AKT2/AKT3/AKT1 (indirect effect)
  AKT2/AKT3/AKT1 -| CASP3 (indirect effect)
  TRAF6 -| BCL2 (indirect effect)
  TRAF6 -> BAK1/141976718 [BAX] (indirect effect)
  BAK1/141976718 [BAX] -> CYCS/141996013 [CYC] (indirect effect)
  TNFSF10 -> 141978269 [TNFRSF10A_B]
  141978269 [TNFRSF10A_B] -> FADD
  AKT2/AKT3/AKT1 -| 141988754 [PYCARD] (indirect effect)

## Genes
  GAPDH (142000804): glyceraldehyde 3-phosphate dehydrogenase (phosphorylating) [K00134; EC 1.2.1.12]
  PIK3C3 (141987187): phosphatidylinositol 3-kinase [K00914; EC 2.7.1.137]
  PIK3CD (141974319): phosphatidylinositol-4,5-bisphosphate 3-kinase catalytic subunit alpha/beta/delta [K00922; EC 2.7.1.153]
  141978838: phosphatidylinositol-4,5-bisphosphate 3-kinase catalytic subunit alpha/beta/delta [K00922; EC 2.7.1.153]
  PIK3CA (141993830): phosphatidylinositol-4,5-bisphosphate 3-kinase catalytic subunit alpha/beta/delta [K00922; EC 2.7.1.153]
  PIK3CB (141994023): phosphatidylinositol-4,5-bisphosphate 3-kinase catalytic subunit alpha/beta/delta [K00922; EC 2.7.1.153]
  PIK3C2B (141975498): phosphatidylinositol-4-phosphate 3-kinase [K00923; EC 2.7.1.154]
  PIK3C2G (141977016): phosphatidylinositol-4-phosphate 3-kinase [K00923; EC 2.7.1.154]
  PIK3C2A (141988879): phosphatidylinositol-4-phosphate 3-kinase [K00923; EC 2.7.1.154]
  CTNNB1 (141982928): catenin beta 1 [K02105]
  141976718: apoptosis regulator BAX [K02159]
  BCL2 (141982677): apoptosis regulator Bcl-2 [K02161]
  CASP3 (141986592): caspase 3 [K02187; EC 3.4.22.56]
  FADD (141990035): FAS-associated death domain protein [K02373]
  NFKB1 (141986307): nuclear factor NF-kappa-B p105 subunit [K02580]
  TCF7 (141991964): transcription factor 7 [K02620]
  HRAS (141988787): GTPase HRas [K02833]
  141982656: receptor-interacting serine/threonine-protein kinase 1 [K02861; EC 2.7.11.1]
  TNF (141998265): tumor necrosis factor superfamily, member 2 [K03156]
  TNFRSF1A (142000543): tumor necrosis factor receptor superfamily member 1A [K03158]
  TRADD (141996493): tumor necrosis factor receptor type 1-associated DEATH domain protein [K03171]
  TRAF2 (141999857): TNF receptor-associated factor 2 [K03173; EC 2.3.2.27]
  TRAF6 (141990043): TNF receptor-associated factor 6 [K03175; EC 2.3.2.27]
  TXN2 (141985710): thioredoxin [K03671]
  141987071: thioredoxin [K03671]
  RAF1 (141990671): RAF proto-oncogene serine/threonine-protein kinase [K04366; EC 2.7.11.1]
  MAP2K1 (141995404): mitogen-activated protein kinase kinase 1 [K04368; EC 2.7.12.2]
  MAP2K2 (141977891): mitogen-activated protein kinase kinase 2 [K04369; EC 2.7.12.2]
  141988425: mitogen-activated protein kinase 1/3 [K04371; EC 2.7.11.24]
  MAPK1 (141999611): mitogen-activated protein kinase 1/3 [K04371; EC 2.7.11.24]
  MYC (141981269): Myc proto-oncogene protein [K04377]
  FOS (141989378): proto-oncogene protein c-fos [K04379]
  CD14 (141992799): monocyte differentiation antigen CD14 [K04391]
  RAC1 (141994853): Ras-related C3 botulinum toxin substrate 1 [K04392]
  CDC42 (141974333): cell division control protein 42 [K04393]
  141978225: caspase 7 [K04397; EC 3.4.22.60]
  CASP7 (141991723): caspase 7 [K04397; EC 3.4.22.60]
  TAB1 (141980146): TAK1-binding protein 1 [K04403]
  TAB2 (141984971): TAK1-binding protein 2 [K04404]
  MAP3K7 (141984759): mitogen-activated protein kinase kinase kinase 7 [K04427; EC 2.7.11.25]
  MAP2K4 (141998937): mitogen-activated protein kinase kinase 4 [K04430; EC 2.7.12.2]
  MAP2K7 (141974867): mitogen-activated protein kinase kinase 7 [K04431; EC 2.7.12.2]
  MAP2K3 (141994778): mitogen-activated protein kinase kinase 3 [K04432; EC 2.7.12.2]
  MAP2K6 (141998166): mitogen-activated protein kinase kinase 6 [K04433; EC 2.7.12.2]
  FLNA (141976547): filamin-A [K04437]
  MAPK10 (141986243): mitogen-activated protein kinase 8/9/10 (c-Jun N-terminal kinase) [K04440; EC 2.7.11.24]
  MAPK8 (141990847): mitogen-activated protein kinase 8/9/10 (c-Jun N-terminal kinase) [K04440; EC 2.7.11.24]
  MAPK9 (141991920): mitogen-activated protein kinase 8/9/10 (c-Jun N-terminal kinase) [K04440; EC 2.7.11.24]
  MAPK14 (141975772): p38 MAP kinase [K04441; EC 2.7.11.24]
  MAPK13 (141975829): p38 MAP kinase [K04441; EC 2.7.11.24]
  141980774: p38 MAP kinase [K04441; EC 2.7.11.24]
  MAPK12 (141980776): p38 MAP kinase [K04441; EC 2.7.11.24]
  JUN (141992945): transcription factor AP-1 [K04448]
  AKT2 (141976647): RAC serine/threonine-protein kinase [K04456; EC 2.7.11.1]
  AKT3 (141985125): RAC serine/threonine-protein kinase [K04456; EC 2.7.11.1]
  AKT1 (141989535): RAC serine/threonine-protein kinase [K04456; EC 2.7.11.1]
  CHUK (141990870): inhibitor of nuclear factor kappa-B kinase subunit alpha [K04467; EC 2.7.11.10]
  TCF7L2 (141991160): transcription factor 7-like 2 [K04491]
  LEF1 (141986331): lymphoid enhancer-binding factor 1 [K04492]
  141976580: Ras homolog gene family, member A [K04513]
  RHOA (141990786): Ras homolog gene family, member A [K04513]
  DCTN1 (141986923): dynactin 1 [K04648]
  TNFSF10 (141993374): tumor necrosis factor ligand superfamily member 10 [K04721]
  141978269: tumor necrosis factor receptor superfamily member 10A/B [K04722]
  MYD88 (141981938): myeloid differentiation primary response protein MyD88 [K04729]
  IRAK1 (141976213): interleukin-1 receptor-associated kinase 1 [K04730; EC 2.7.11.1]
  IRAK4 (141980701): interleukin-1 receptor-associated kinase 4 [K04733; EC 2.7.11.1]
  NFKBIA (141990128): NF-kappa-B inhibitor alpha [K04734]
  RELA (141991431): transcription factor p65 [K04735]
  LY96 (141981369): lymphocyte antigen 96 [K05400]
  TIRAP (141976121): toll-interleukin 1 receptor (TIR) domain-containing adaptor protein [K05403]
  IL6 (141981706): interleukin 6 [K05405]
  IL18 (141976051): interleukin 18 [K05482]
  PAK3 (141993141): p21-activated kinase 3 [K05733; EC 2.7.11.1]
  CYFIP2 (141991853): cytoplasmic FMR1 interacting protein [K05749]
  CYFIP1 (141995029): cytoplasmic FMR1 interacting protein [K05749]
  NCKAP1L (141974813): NCK-associated protein 1 [K05750]
  NCKAP1 (141996046): NCK-associated protein 1 [K05750]
  141991546: putative protein BRICK1 [K05752]
  ARPC5 (141992253): actin related protein 2/3 complex, subunit 5 [K05754]
  ARPC5L (142000030): actin related protein 2/3 complex, subunit 5 [K05754]
  ARPC4 (141990316): actin related protein 2/3 complex, subunit 4 [K05755]
  ARPC3 (141999385): actin related protein 2/3 complex, subunit 3 [K05756]
  ARPC1B (141994355): actin related protein 2/3 complex, subunit 1A/1B [K05757]
  ARPC1A (141994787): actin related protein 2/3 complex, subunit 1A/1B [K05757]
  ARPC2 (141995716): actin related protein 2/3 complex, subunit 2 [K05758]
  PFN1 (141978836): profilin [K05759]
  PFN3 (141984173): profilin [K05759]
  PFN4 (141984442): profilin [K05759]
  141985816: profilin [K05759]
  PFN2 (141993931): profilin [K05759]
  PKN1 (141975041): serine/threonine-protein kinase N1 [K06071; EC 2.7.11.13]
  WASF3 (141990902): WAS protein family, member 3 [K06083]
  141993118: WAS protein family, member 3 [K06083]
  EXOC4 (141987505): exocyst complex component 4 [K06111]
  PTPRC (141992292): receptor-type tyrosine-protein phosphatase C [K06478; EC 3.1.3.48]
  EXOC7 (141998971): exocyst complex component 7 [K07195]
  IKBKB (141978109): inhibitor of nuclear factor kappa-B kinase subunit beta [K07209; EC 2.7.11.10]
  IKBKG (141976551): inhibitor of nuclear factor kappa-B kinase subunit gamma [K07210]
  141987536: tubulin alpha chain-like [K07374]
  141995692: tubulin alpha-4A chain [K07374]
  TUBB4A (141975366): tubulin beta [K07375]
  TUBB6 (141982503): tubulin beta [K07375]
  141982653: tubulin beta [K07375]
  141982657: tubulin beta [K07375]
  TUBB3 (141996819): tubulin beta [K07375]
  TUBB1 (141997398): tubulin beta [K07375]
  TUBB (141998385): tubulin beta [K07375]
  TUBB4B (142000062): tubulin beta [K07375]
  RALA (141982861): Ras-related protein Ral-A [K07834]
  RHOB (141984457): Ras homolog gene family, member B [K07856]
  RHOG (141988435): Ras homolog gene family, member G [K07863]
  141993304: Ras homolog gene family, member G [K07863]
  RHOH (141985936): Ras homolog gene family, member H [K07873]
  RAB5A (141983020): Ras-related protein Rab-5A [K07887]
  RAB5B (141975387): Ras-related protein Rab-5B [K07888]
  RAB5C (141978541): Ras-related protein Rab-5C [K07889]
  RAB7A (141990463): Ras-related protein Rab-7A [K07897; EC 3.6.5.2]
  RAB7B (141975482): Ras-related protein Rab-7B [K07898]
  RAB9A (141995591): Ras-related protein Rab-9A [K07899]
  RAB9B (141993548): Ras-related protein Rab-9B [K07900]
  141978439: ADP-ribosylation factor 1/2 [K07937]
  ARF1 (141983365): ADP-ribosylation factor 1/2 [K07937]
  141976297: ADP-ribosylation factor 6 [K07941]
  ARF6 (141989643): ADP-ribosylation factor 6 [K07941]
  ARL8A (141975475): ADP-ribosylation factor-like protein 8 [K07955]
  141987137: ADP-ribosylation factor-like protein 8 [K07955]
  ARL8B (141991387): ADP-ribosylation factor-like protein 8 [K07955]
  NOD1 (141982974): nucleotide-binding oligomerization domain-containing protein 1 [K08727]
  CYCS (141981701): cytochrome c [K08738]
  141996013: cytochrome c [K08738]
  RIPK2 (141982251): receptor-interacting serine/threonine-protein kinase 2 [K08846; EC 2.7.11.1]
  141996813: receptor-interacting serine/threonine-protein kinase 2 [K08846; EC 2.7.11.1]
  RIPK3 (141996981): receptor-interacting serine/threonine-protein kinase 3 [K08847; EC 2.7.11.1]
  MLKL (141996390): mixed lineage kinase domain-like [K08849; EC 2.7.11.1]
  HSP90B1 (141978509): heat shock protein 90kDa beta [K09487]
  TLR4 (141999759): toll-like receptor 4 [K10160]
  MYL2 (141999190): myosin regulatory light chain 2 [K10351]
  MYO6 (141984700): myosin VI [K10358]
  KIF5A (141974818): kinesin family member 5 (plus-end-directed kinesin ATPase) [K10396; EC 5.6.1.3]
  KIF5B (141983252): kinesin family member 5 (plus-end-directed kinesin ATPase) [K10396; EC 5.6.1.3]
  KIF5C (141995866): kinesin family member 5 (plus-end-directed kinesin ATPase) [K10396; EC 5.6.1.3]
  KLC3 (141976380): kinesin light chain [K10407]
  KLC4 (141985548): kinesin light chain [K10407]
  141989520: kinesin light chain [K10407]
  KLC2 (141990520): kinesin light chain [K10407]
  DYNC1H1 (141989497): dynein cytoplasmic 1 heavy chain [K10413]
  141989498: dynein cytoplasmic 1 heavy chain [K10413]
  DYNC2H1 (141990228): dynein cytoplasmic 2 heavy chain [K10414]
  DYNC1I1 (141983134): dynein cytoplasmic 1 intermediate chain [K10415]
  DYNC1I2 (141995970): dynein cytoplasmic 1 intermediate chain [K10415]
  DYNC2LI1 (141985339): dynein cytoplasmic 2 light intermediate chain [K10417]
  DYNLL1 (141999297): dynein light chain LC8-type [K10418]
  DYNLL2 (142000309): dynein light chain LC8-type [K10418]
  DYNLRB2 (141996630): dynein light chain roadblock-type [K10419]
  DYNLRB1 (141997400): dynein light chain roadblock-type [K10419]
  DYNLT1 (141985017): dynein light chain Tctex-type 1/3 [K10420]
  DYNLT3 (141996577): dynein light chain Tctex-type 1/3 [K10420]
  DCTN2 (141975006): dynactin 2 [K10424]
  DCTN3 (141987160): dynactin 3 [K10425]
  141988034: dynactin 3 [K10425]
  DCTN4 (141991887): dynactin 4 [K10426]
  DCTN5 (141994695): dynactin 5 [K10427]
  DCTN6 (141985727): dynactin 6 [K10428]
  ELMO1 (141982871): engulfment and cell motility protein 1 [K12366]
  MYL5 (141987823): myosin regulatory light chain 5 [K12753]
  MYL7 (141978177): myosin regulatory light chain 7 [K12754]
  MYL9 (141997812): myosin regulatory light chain 9 [K12755]
  MYL10 (142000188): myosin regulatory light chain 10 [K12756]
  MYL11 (141988474): fast skeletal myosin light chain 2 [K12758]
  TAB3 (141996459): TAK1-binding protein 3 [K12793]
  141988754: apoptosis-associated speck-like protein containing a CARD [K12799]
  ARHGEF26 (141993907): Rho guanine nucleotide exchange factor 26 [K13744]
  RILP (142000504): Rab-interacting lysosomal protein [K13883]
  BAK1 (141975615): Bcl-2 homologous antagonist/killer [K14021]
  PLEKHM2 (142000666): pleckstrin homology domain-containing family M member 2 [K15348]
  BIRC2 (141990192): baculoviral IAP repeat-containing protein 2/3 [K16060]
  141978265: centractin [K16575]
  ACTR1A (141991214): centractin [K16575]
  ACTR10 (141989586): actin-related protein 10 [K16576]
  ANXA2 (141995195): annexin A2 [K17092]
  ACTR2 (141985448): actin-related protein 2 [K17260]
  141990526: actin-related protein 2 [K17260]
  S100A10 (141977297): protein S100-A10 [K17274]
  ROCK2 (141984583): Rho-associated protein kinase 2 [K17388; EC 2.7.11.39]
  EXOC2 (141982661): exocyst complex component 2 [K17637]
  SNX9 (141985011): sorting nexin-9/18/33 [K17923]
  SNX18 (141987317): sorting nexin-9/18/33 [K17923]
  SNX33 (141995145): sorting nexin-9/18/33 [K17923]
  CSE1L (141997621): exportin-2 (importin alpha re-exporter) [K18423]
  CYTH2 (141976731): cytohesin [K18441]
  CYTH4 (141979352): cytohesin [K18441]
  CYTH3 (141994851): cytohesin [K18441]
  CYTH1 (141998243): cytohesin [K18441]
  ACTR3B (141983302): actin-related protein 3 [K18584]
  ACTR3 (141995817): actin-related protein 3 [K18584]
  ELMO2 (141997609): engulfment and cell motility protein 2 [K18985]
  EXOC5 (141989595): exocyst complex component 5 [K19984]
  HMBS (141975911): vacuolar protein sorting-associated protein 11 [K20179]
  VPS11 (141976125): vacuolar protein sorting-associated protein 11 [K20179]
  VPS16 (141986924): vacuolar protein sorting-associated protein 16 [K20180]
  VPS18 (141989243): vacuolar protein sorting-associated protein 18 [K20181]
  VPS33A (141999627): vacuolar protein sorting-associated protein 33A [K20182]
  VPS39 (141989218): Vam6/Vps39-like protein vacuolar protein sorting-associated protein 39 [K20183]
  VPS41 (141982864): vacuolar protein sorting-associated protein 41 [K20184]
  GCC2 (141994228): GRIP and coiled-coil domain-containing protein 2 [K20282]
  PIK3CG (141980825): phosphatidylinositol-4,5-bisphosphate 3-kinase catalytic subunit gamma [K21289; EC 2.7.1.153]
  FYCO1 (141982941): FYVE and coiled-coil domain-containing protein 1 [K21954]
  PLEKHM1 (141978381): pleckstrin homology domain-containing family M member 1 [K23282]
  DNM2 (141975129): dynamin 2 [K23484; EC 3.6.5.5]
  KPNA3 (141992012): importin subunit alpha-4/3 [K23583]
  KPNA4 (141993871): importin subunit alpha-4/3 [K23583]
  WASL (141980766): neural Wiskott-Aldrich syndrome protein [K23612]
  ABI1 (141983227): abl interactor 1 [K23649]
  AHNAK2 (141989537): neuroblast differentiation-associated protein AHNAK [K23934]
  AHNAK (141990645): neuroblast differentiation-associated protein AHNAK [K23934]
  ACBD3 (141985244): Golgi resident protein GCP60 [K23935]
  STX10 (141974811): syntaxin 10 [K23937]
  FHOD1 (141996439): FH1/FH2 domain-containing protein 1 [K23938]
  KPNA1 (142000759): importin subunit alpha-5 [K23940]

Name of this pathway: Salmonella infection - Natator depressus (flatback sea turtle)
KEGG pathway nds05132
Class: Human Diseases > Infectious disease: bacterial
